Glycogen biosynthesis in Pseudofrankia asymbiotica

Class: Glycan biosynthesis. Proteins placed by automatic annotation (unreviewed entries).

Member: glucose-1-phosphate adenylyltransferase (EC 2.7.7.27). Genes: glgC (BL253_07405, A0A1V2IFQ8)
  alpha-D-glucose 1-phosphate + ATP + H(+) = ADP-alpha-D-glucose + diphosphate [RHEA:12120]
Member: maltokinase (EC 2.7.1.175). Genes: BL253_20050 (A0A1V2I7Y4)
  D-maltose + ATP = alpha-maltose 1-phosphate + ADP + H(+) [RHEA:31915]
Other members. Genes: glgB (BL253_20055, A0A1V2I7S7)
